Malonyl-CoA biosynthesis in Pseudoalteromonas translucida TAC125

Class: Lipid metabolism. Proteins placed by automatic annotation (unreviewed entries).

Sub-pathway: malonyl-CoA from acetyl-CoA
Step 1 of 1: biotin carboxylase (EC 6.3.4.14). Genes: accC (PSHAa0266, Q3IDS9)
  N(6)-biotinyl-L-lysyl-[protein] + hydrogencarbonate + ATP = N(6)-carboxybiotinyl-L-lysyl-[protein] + ADP + phosphate + H(+) [RHEA:13501]
